# Protein homeostasis > proteolysis > serine-type peptidase activities > S8-class protease (subtilisin) families > protease (SBT5)

Organism: Glycine max
Source: MapMan bin assignment (PLAZA 5.0)

Genes assigned to this bin (15):
LOC100781053, LOC100795195, LOC100794135, LOC100796255, SSTP-1, SUB1, LOC100809885, SSTP-2, LOC100803751, LOC100820194, LOC100793064, Glyma.17G130000, LOC100808488, LOC100781173, LOC100794807

Identifier: 19.4.2.1.5
Parent bin: Protein homeostasis > proteolysis > serine-type peptidase activities > S8-class protease (subtilisin) families
